seleno-amino acid detoxification and volatilization II

Organism: Zea mays CML103
Source: MaizeGDB_E2P2_CML103 E2P2 pathway table (computationally predicted pathway/genome database)

Reactions in order:
1. S-adenosyl-L-methionine + L-selenomethionine => S-adenosyl-L-homocysteine + Se-methyl-Se-L-methionine (EC 2.1.1.12; RXN-11062)
   enzyme: methionine S-methyltransferase, encoded by Zm00021ab362600
2. Se-methyl-Se-L-methionine + H+ => dimethylselenopropanoate-amine + CO2 (EC 4.1.1.-; RXN-12731)
   no enzyme is linked to this step in the database
3. dimethylselenopropanoate-amine + dioxygen + H2O => 3-dimethylselenopropionaldehyde + ammonium + hydrogen peroxide (EC 1.4.3.-; RXN-12732)
   no enzyme is linked to this step in the database
4. 3-dimethylselenopropionaldehyde + an oxidized electron carrier + H2O => dimethylselenoniopropanoate + a reduced two electron carrier + H+ (EC 1.2.-.-; RXN-12733)
   no enzyme is linked to this step in the database
5. dimethylselenoniopropanoate => dimethyl selenide + acrylate + H+ (EC 4.4.1.-; RXN-12762)
   no enzyme is linked to this step in the database

Genes (1): Zm00021ab362600

Identifier: PWY-6935
Synonyms: Se volatilization II; Se-compound volatilization II; selenium compound volatilization II; Se-amino acid detoxification and volatilization II; dimethyl selenide biosynthesis II; seleno-amino acid detoxification and volatilization via DMSeP
Pathway class: Seleno-Amino Acid Detoxification
Linked pathways: L-selenomethionine -> seleno-amino acid detoxification and volatilization I -> seleno-amino acid biosynthesis (plants)
Expected taxonomic range: Viridiplantae
Expected taxonomic range: Viridiplantae
References: PMID 10759525, 15012198, 14748935, 19309459, 19800657, 21628258, 19656903, 12376649, 10889264

Summary (from the reference record of this pathway):
General Background Selenium is an essential micronutrient for animals and humans but has not yet been proven to be an essential micronutrient for land plants [PMID 11683552, 16307305]. There is evidence, however, of Chlamydomonas proteins that contains a selenocysteine residue suggesting that algal species might also require Se0 [PMID 17105189, 12110581]. The health requirement of Se0 for humans and animals can be met by crops and forage plants that contain selenocompounds. Helianthus annuus among the oilseed crops was shown to be a good source for this micronutrient [PMID 15012198]. In addition, there is evidence that certain seleno-compounds, including selenomethionine, have anti-carcinogenic properties [PMID 14748935]. Despite its importance as a micronutrient, higher concentrations of Se0 are toxic to humans, other animals, and plants largely because transporters and enzymes involved in sulfur and sulfo-compound metabolism can often erroneously substitute Se0 for sulfur and can misincorporate seleno-amino acids into proteins [PMID 21913064, 12753978, 16661781]. In general, plants take up both selenate and selenite from soil. A series of reduction steps converts selenate to selenide / hydrogen selenide and this is assimilated into the seleno-amino acids selenocysteine and selenomethionine [PMID 19309459]. In Se accumulator plants, these seleno-amino acids may be modified to create organic seleno-compounds for storage. Seasonal weeds like Silene gallica and Avena sterilis ludoviciana along with perennial weeds like Cirsium arvense employ this strategy and accumulate high amounts of Se0 [PMID 19800657]. Se accumulation can help to protect plants against attacks by prairie dogs, insects, and fungi (see refs in [PMID 21628258]). Other plants, like Arabidopsis thaliana col generate seleno-compounds as well, but rather than storing them, they transform them into less toxic volatile compounds such as dimethyl selenide (DMSe) that can then be released from the plants [PMID 10759525]. This process is also called phytovolatilization [PMID 19656903]. While these strategies directly benefit the plants that employ them, they can also be put to use for the phytoremediation of seleniferous soils that contain dangerously high amounts of Se0. Numerous insights into endogenous seleno-compound metabolism in plants have been gained through efforts to engineer plants that show improved selenium phytoremediation abilities [PMID 15005814, 19800657, 19893365, 17445958, 10759525]. About This Pathway To reduce the risk of misincorporating selenomethionine into proteins, this compound can be methylated to form the non-coding seleno-amino acid Se-methyl-Se-methionine. Some Se hyperaccumulating plants may sequester this compound. Both Se-non-accumulators and accumulators may also further metabolize Se-methyl-Se-methionine to produce the volatile dimethyl selenide. This could occur in at least two manners. Many plants, such as Arabidopsis, may simply break down Se-methyl-Se-methionine in a one-step process that could be based on chemical decomposition or enzyme catalysis [PMID 12376649]. However, as depicted in this pathway, halophytic species likely produce dimethyl selenide through a four-step process that mimics their dimethylsulfoniopropionate (DMSP) biosynthesis pathway. In Brassica juncea the intermediate compound dimethylselenoniopropionate serves as an excellent precursor for dimethyl selenide production [PMID 10759525]. Moreover, there is evidence that Spartina alterniflora produces dimethylselenoniopropionate when grown in the presence of elevated levels of selenate, providing further support for this biosynthetic route in planta. The Spartina enzymes shown to function in DMSP biosynthesis [PMID 10889264] may perform analogous functions in DMSeP production.
